Pyridoxine 5'-phosphate biosynthesis in Photorhabdus australis subsp. thailandensis

Class: Cofactor biosynthesis. Proteins placed by automatic annotation (unreviewed entries).

Sub-pathway: pyridoxine 5'-phosphate from D-erythrose 4-phosphate
Step 1 of 5: erythrose-4-phosphate dehydrogenase (EC 1.2.1.72). Genes: epd (Ppb6_00855, A0A1C0U7C9)
  D-erythrose 4-phosphate + NAD(+) + H2O = 4-phospho-D-erythronate + NADH + 2 H(+) [RHEA:12056]
Step 2 of 5: 4-phosphoerythronate dehydrogenase (EC 1.1.1.290). Genes: pdxB (Ppb6_03489, A0A1C0U016)
  4-phospho-D-erythronate + NAD(+) = (R)-3-hydroxy-2-oxo-4-phosphooxybutanoate + NADH + H(+) [RHEA:18829]
Step 3 of 5: phosphoserine transaminase (EC 2.6.1.52). Genes: serC (Ppb6_03050, A0A1C0U227)
  O-phospho-L-serine + 2-oxoglutarate = 3-phosphooxypyruvate + L-glutamate [RHEA:14329]
  4-(phosphooxy)-L-threonine + 2-oxoglutarate = (R)-3-hydroxy-2-oxo-4-phosphooxybutanoate + L-glutamate [RHEA:16573]
Step 4 of 5: 4-hydroxythreonine-4-phosphate dehydrogenase (EC 1.1.1.262). Genes: pdxA (Ppb6_03889, A0A1C0TYP3)
  4-(phosphooxy)-L-threonine + NAD(+) = 3-amino-2-oxopropyl phosphate + CO2 + NADH [RHEA:32275]
Step 5 of 5: pyridoxine 5'-phosphate synthase (EC 2.6.99.2). Genes: pdxJ (Ppb6_03091, A0A1C0U197)
  3-amino-2-oxopropyl phosphate + 1-deoxy-D-xylulose 5-phosphate = pyridoxine 5'-phosphate + phosphate + 2 H2O + H(+) [RHEA:15265]
